4 hydroxyphenylacetate catabolism in Mycobacterium fragae DSM 45731
Subsystem of EMBL GEMs Mycobacterium fragae DSM 45731, a genome-scale metabolic model of Mycobacterium fragae DSM 45731. It holds 4 reactions and 3 genes.
The model file names no subsystems; reactions are grouped by the subsystem or pathway that their identifiers have in BiGG, VMH, KEGG or MetaCyc, so a group may be only a fragment of its pathway.

1. 5 carboxymethyl 2 hydroxymuconate delta isomerase (CMHMI), EC 5.3.3.10
   5-Carboxymethyl-2-hydroxymuconate -> 5-Carboxy-2-oxohept-3-enedioate  (cytosol)

2. 5 carboxy 2 oxohept 3 enedioate decarboxylation (OPTCCL)
   H+ + 5-Carboxy-2-oxohept-3-enedioate -> CO2 + 2-Hydroxyhepta-2-4-dienedioate  (cytosol)
   Genes: WP_085193162.1 or WP_085195681.1

3. 4 hydroxyphenylacetate 3 monooxygenase nadh (HPA3MO), EC 1.14.14.9
   H+ + Nicotinamide adenine dinucleotide - reduced + O2 + 4-Hydroxyphenylacetate -> H2O + Nicotinamide adenine dinucleotide + 3-4-Dihydroxyphenylacetate  (cytosol)
   Genes: WP_085198726.1

4. 3 4 dihydroxyphenylacetate 2 3 dioxygenase (DHPDO), EC 1.13.11.15
   O2 + 3-4-Dihydroxyphenylacetate -> H+ + 2-Hydroxy-5-carboxymethylmuconate-Semialdehyde  (cytosol)